Organism: Photobacterium ganghwense. Proteins placed by automatic annotation (unreviewed entries).

Member: glycerol-3-phosphate dehydrogenase [NAD(P)(+)] (EC 1.1.1.94); glycerol-3-phosphate dehydrogenase (NAD(+)) (EC 1.1.1.8). Genes: gpsA (ABT57_20900, A0A0J1H1J4)
  sn-glycerol 3-phosphate + NAD(+) = dihydroxyacetone phosphate + NADH + H(+) [RHEA:11092]
  sn-glycerol 3-phosphate + NADP(+) = dihydroxyacetone phosphate + NADPH + H(+) [RHEA:11096]

Pathway: glycerophospholipid metabolism (membrane lipid metabolism) in Photobacterium ganghwense.
